MapMan bin: Chromatin organisation > post-translational histone modification > histone lysine methylation > JmjC group histone demethylase activities > histone demethylase (JMJD6)
Species: Lonicera japonica
Database: MapMan bin assignment (PLAZA 5.0)
Identifier: 12.3.3.8.3
Parent bin: Chromatin organisation > post-translational histone modification > histone lysine methylation > JmjC group histone demethylase activities

Genes assigned to this bin (2):
- Lj4C97T15
- Lj1C1061G4
